# Valine, leucine and isoleucine biosynthesis - Alicyclobacillus sp. SO9
KEGG pathway alic00290
Organism: Alicyclobacillus sp. SO9 (Prokaryotes > Bacteria > Bacilli > Alicyclobacillus)
Projected from a reference pathway through KEGG orthologs, so not all of it need apply to this organism.
Only part of this genome's gene assignments is listed here.
Class: Metabolism > Amino acid metabolism

Valine/isoleucine biosynthesis, pyruvate => valine / 2-oxobutanoate => isoleucine (module M00019, complete in this genome)
Step 1: Pyruvate => (S)-2-Acetolactate. (S)-2-Acetolactate + CO2 <=> 2 Pyruvate (R00226, EC 2.2.1.6). Catalysed by acetolactate synthase I/II/III large subunit: GI364_20215; acetolactate synthase I/III small subunit: ilvN (GI364_17290).
Step 2: (S)-2-Acetolactate <=> 3-Hydroxy-3-methyl-2-oxobutanoic acid (R05071, EC 1.1.1.86). Catalysed by ketol-acid reductoisomerase: ilvC (GI364_17285).
Step 3: 3-Hydroxy-3-methyl-2-oxobutanoic acid <=> (R)-2,3-Dihydroxy-3-methylbutanoate. (R)-2,3-Dihydroxy-3-methylbutanoate + NADP+ <=> 3-Hydroxy-3-methyl-2-oxobutanoic acid + NADPH + H+ (R04440, EC 1.1.1.86). Catalysed by ketol-acid reductoisomerase: ilvC.
Alternative to steps 2-3: (S)-2-Acetolactate => (R)-2,3-Dihydroxy-3-methylbutanoate. (R)-2,3-Dihydroxy-3-methylbutanoate + NADP+ <=> (S)-2-Acetolactate + NADPH + H+ (R04439, EC 1.1.1.86). Catalysed by ketol-acid reductoisomerase: ilvC.
Step 4: (R)-2,3-Dihydroxy-3-methylbutanoate => 3-Methyl-2-oxobutanoic acid. (R)-2,3-Dihydroxy-3-methylbutanoate <=> 3-Methyl-2-oxobutanoic acid + H2O (R04441, EC 4.2.1.9). Catalysed by dihydroxy-acid dehydratase: ilvD (GI364_04790).
Step 5: 3-Methyl-2-oxobutanoic acid => L-Valine. L-Valine + 2-Oxoglutarate <=> 3-Methyl-2-oxobutanoic acid + L-Glutamate (R01214, EC 2.6.1.42). Catalysed by branched-chain amino acid aminotransferase: ilvE (GI364_17300).
Step 6: New starting compound: 2-Oxobutanoate => (S)-2-Aceto-2-hydroxybutanoate. Pyruvate + 2-Oxobutanoate <=> (S)-2-Aceto-2-hydroxybutanoate + CO2 (R08648, EC 2.2.1.6). Catalysed by acetolactate synthase I/II/III large subunit: GI364_20215; acetolactate synthase I/III small subunit: ilvN.
Step 7: (S)-2-Aceto-2-hydroxybutanoate <=> (R)-3-Hydroxy-3-methyl-2-oxopentanoate (R05069, EC 1.1.1.86). Catalysed by ketol-acid reductoisomerase: ilvC.
Step 8: (R)-3-Hydroxy-3-methyl-2-oxopentanoate <=> (R)-2,3-Dihydroxy-3-methylpentanoate. (R)-2,3-Dihydroxy-3-methylpentanoate + NADP+ <=> (R)-3-Hydroxy-3-methyl-2-oxopentanoate + NADPH + H+ (R05068, EC 1.1.1.86). Catalysed by ketol-acid reductoisomerase: ilvC.
Step 9: (R)-2,3-Dihydroxy-3-methylpentanoate => (S)-3-Methyl-2-oxopentanoic acid. (R)-2,3-Dihydroxy-3-methylpentanoate <=> (S)-3-Methyl-2-oxopentanoic acid + H2O (R05070, EC 4.2.1.9). Catalysed by dihydroxy-acid dehydratase: ilvD.
Step 10: (S)-3-Methyl-2-oxopentanoic acid => L-Isoleucine. L-Isoleucine + 2-Oxoglutarate <=> (S)-3-Methyl-2-oxopentanoic acid + L-Glutamate (R02199, EC 2.6.1.42). Catalysed by branched-chain amino acid aminotransferase: ilvE.

Leucine biosynthesis, 2-oxoisovalerate => 2-oxoisocaproate (module M00432, complete in this genome)
Step 1: 3-Methyl-2-oxobutanoic acid + Acetyl-CoA => alpha-Isopropylmalate. alpha-Isopropylmalate + CoA <=> Acetyl-CoA + 3-Methyl-2-oxobutanoic acid + H2O (R01213, EC 2.3.3.13). Catalysed by 2-isopropylmalate synthase: GI364_16765.
Step 2: alpha-Isopropylmalate <=> (2R,3S)-3-Isopropylmalate. alpha-Isopropylmalate <=> 2-Isopropylmaleate + H2O (R03968, EC 4.2.1.33). Catalysed by 3-isopropylmalate/(R)-2-methylmalate dehydratase large subunit: leuC (GI364_17275); 3-isopropylmalate/(R)-2-methylmalate dehydratase small subunit: leuD (GI364_17270). Then: (2R,3S)-3-Isopropylmalate <=> 2-Isopropylmaleate + H2O (R04001, EC 4.2.1.33). Catalysed by 3-isopropylmalate/(R)-2-methylmalate dehydratase large subunit: leuC; 3-isopropylmalate/(R)-2-methylmalate dehydratase small subunit: leuD.
Step 3: (2R,3S)-3-Isopropylmalate => 4-Methyl-2-oxopentanoate. (2R,3S)-3-Isopropylmalate + NAD+ <=> (2S)-2-Isopropyl-3-oxosuccinate + NADH + H+ (R04426, EC 1.1.1.85). Catalysed by 3-isopropylmalate dehydrogenase: leuB (GI364_17280). Then: 4-Methyl-2-oxopentanoate + CO2 <=> (2S)-2-Isopropyl-3-oxosuccinate (R01652). Non-enzymatic.

Isoleucine biosynthesis, pyruvate => 2-oxobutanoate (module M00535, partly present)
Step 1: Pyruvate => (R)-2-Methylmalate. Reaction R07399.
Step 2: (R)-2-Methylmalate => 2-Methylmaleate. (R)-2-Methylmalate <=> 2-Methylmaleate + H2O (R03896, EC 4.2.1.35). Catalysed by 3-isopropylmalate/(R)-2-methylmalate dehydratase large subunit: leuC; 3-isopropylmalate/(R)-2-methylmalate dehydratase small subunit: leuD.
Step 3: 2-Methylmaleate => D-erythro-3-Methylmalate. 2-Methylmaleate + H2O <=> D-erythro-3-Methylmalate (R03898, EC 4.2.1.35). Catalysed by 3-isopropylmalate/(R)-2-methylmalate dehydratase large subunit: leuC; 3-isopropylmalate/(R)-2-methylmalate dehydratase small subunit: leuD.
Step 4: D-erythro-3-Methylmalate => 2-Oxobutanoate. 2-Oxobutanoate + CO2 + NADH + H+ <=> D-erythro-3-Methylmalate + NAD+ (R00994, EC 1.1.1.85). Catalysed by 3-isopropylmalate dehydrogenase: leuB.

Further reactions
L-Threonine => 2-Oxobutanoate. L-Threonine <=> 2-Oxobutanoate + Ammonia (R00996, EC 4.3.1.19). Catalysed by threonine dehydratase: eutB (GI364_00455).
3-Methyl-2-oxobutanoic acid => L-Valine. L-Valine + H2O + NAD+ <=> 3-Methyl-2-oxobutanoic acid + Ammonia + NADH + H+ (R01434, EC 1.4.1.9). Catalysed by leucine dehydrogenase: GI364_12700.
(S)-3-Methyl-2-oxopentanoic acid => L-Isoleucine. L-Isoleucine + NAD+ + H2O <=> (S)-3-Methyl-2-oxopentanoic acid + Ammonia + NADH + H+ (R02196, EC 1.4.1.9). Catalysed by leucine dehydrogenase: GI364_12700.
L-Leucine <=> 4-Methyl-2-oxopentanoate. L-Leucine + H2O + NAD+ <=> 4-Methyl-2-oxopentanoate + Ammonia + NADH + H+ (R01088, EC 1.4.1.9). Catalysed by leucine dehydrogenase: GI364_12700.
L-Leucine <=> 4-Methyl-2-oxopentanoate. L-Leucine + 2-Oxoglutarate <=> 4-Methyl-2-oxopentanoate + L-Glutamate (R01090, EC 2.6.1.42). Catalysed by branched-chain amino acid aminotransferase: ilvE.

Modules complete in this genome
Valine/isoleucine biosynthesis, pyruvate => valine / 2-oxobutanoate => isoleucine (M00019)
Isoleucine biosynthesis, threonine => 2-oxobutanoate => isoleucine (M00570)
Leucine biosynthesis, 2-oxoisovalerate => 2-oxoisocaproate (M00432)
